A KEGG organism pathway
Organism: Girardinichthys multiradiatus (darkedged splitfin) (Eukaryotes > Animals > Fishes > other Teleostei) (part 1 of 2)
Derived from the reference map by orthology, which does not show that the pathway is active here.

Interactions and regulation (reference wiring, genes placed by orthology):
- Key: -> activation, -| inhibition, => induced expression, =| repressed expression, --- binding, -+- dissociation, ..> indirect effect, -/- lost interaction, ... state change.
- 3',5'-Cyclic AMP -> rapgef2b; prkacbb group (prkacbb, prkacba, 124862895 [PKA], 124864749 [PKA], 124869187 [PKA])
- rapgef2b -> kras group (kras, rras2, mrasa, 124882413 [HRAS], 124863530 [KRAS], 124864335 [KRAS], 124862859 [RRAS2], 124864555 [RRAS2])
- kras group -> braf; raf1a; araf
- araf -> map2k1; map2k2a (phosphorylation)
- map2k2a phosphorylates mapk1/124863274 [ERK]/124864295 [ERK]
- mapk1/124863274 [ERK]/124864295 [ERK] --- lamtor3
- mapk1/124863274 [ERK]/124864295 [ERK] phosphorylates 124863694 [MAPT]/124874943 [MAPT]/124862214 [MAPT], stmn1b/124878785 [STMN1], pla2g4ab, mknk2b/mknk1, rps6ka1 group (rps6ka1, rps6ka3b, rps6kal, rps6ka2), elk1, elk4 and the complex of myca/mych/124869726 [MYC] + max/124855516 [MAX]
- lamtor3 --- map2k1; map2k2a
- map2k1 phosphorylates mapk1/124863274 [ERK]/124864295 [ERK]
- rps6ka1 group phosphorylates atf4a/124863824 [ATF4]
- mknk2b/mknk1 phosphorylates atf4a/124863824 [ATF4]
- raf1a phosphorylates map2k1 and map2k2a
- braf phosphorylates map2k1 and map2k2a
- prkacbb group phosphorylates 124856820 [RAP1A]/124875123 [RAP1A]/124882697 [RAP1B]
- 124856820 [RAP1A]/124875123 [RAP1A]/124882697 [RAP1B] -> braf
- Diacylglycerol -> prkcg group (prkcg, 124862966 [PRKCA], 124864797 [PRKCA], 124867838 [PRKCA], 124862727 [PRKCB], 124864744 [PRKCB], 124868119 [PRKCB]); prkacbb group
- prkcg group phosphorylates kras group and raf1a
- cacna1ab group (cacna1ab, cacna1ba, cacna1bb, cacna1c, cacna1da, cacna1db, cacna1ea, cacna1fa, cacna1fb, cacna1g, cacna2d2a, cacna2d2b, cacna2d3a, cacna2d4a, cacnb2a, cacnb3a, cacnb3b, cacnb4a, cacng3a, cacng4b, cacng6b, cacng7b, cacng7a, cacng8b, 124864229 [CACNA1A], 124862209 [CACNA1A], 124869796 [CACNA1E], 124864225 [CACNA1H], 124862289 [CACNA1H], 124863112 [CACNA1I], 124884180 [CACNA1I], 124864946 [CACNA1I], 124867723 [CACNA1I], 124869521 [CACNA1S], 124856582 [CACNA2D1], 124882862 [CACNA2D1], 124856095 [CACNA2D3], 124880417 [CACNA2D4], 124862971 [CACNB1], 124864790 [CACNB1], 124861210 [CACNB4], 124863179 [CACNG1], 124864625 [CACNG1], 124867833 [CACNG1], 124863749 [CACNG2], 124862256 [CACNG2], 124869086 [CACNG2], 124863167 [CACNG3], 124864081 [CACNG3], 124863101 [CACNG4], 124864560 [CACNG4], 124863221 [CACNG5], 124864789 [CACNG5], 124869119 [CACNG5], 124879023 [CACNG6], 124878749 [CACNG8]) is linked to rasgrf1 group (rasgrf1, rasgrf2b, rasgrf2a, 124867205 [RASGRF1]) and rasgrp4 group (rasgrp4, rasgrp3, 124855519 [RASGRP1], 124880556 [RASGRP2]) via Calcium cation
- rasgrp4 group -> kras group
- rasgrf1 group -> kras group
- egf group (egf, tgfa, fgf1a, fgf2, fgf10b, fgf5, fgf17, fgf4, fgf10a, fgf8a, fgf16, fgf24, fgf3, fgf7, fgf18a, fgf20b, fgf22, fgf8b, fgf19, fgf21, fgf23, ngfb, ngfa, bdnf, ntf3, insb, ins, igf3, igf1, igf2b, pdgfba, pdgfd, pdgfc, kitlga, vegfba, vegfab, pgfb, pgfa, vegfd, vegfc, hgfb, hgfa, angpt4, angpt2b, angpt2a, efna2a, efna5b, efna3b, efna3a, efna1b, gdnfa, 124877462 [EREG], 124876079 [FGF1], 124879774 [FGF], 124861226 [FGF], 124868764 [FGF], 124882677 [FGF], 124863463 [PDGFA], 124863714 [PDGFA], 124867911 [PDGFA], 124883160 [KITLG], 124861298 [VEGFC_D], 124872422 [EFNA], si:dkey-246i14.3, 124879961 [EFNA], 124873943 [EFNA], 124878290 [GDNF], 124870027 [NRTN], 124870440 [ARTN], 124868622 [PSPN]) -> egfra group (egfra, erbb2, erbb3a, erbb3b, fgfr1a, fgfr2, fgfr3, fgfr4, nradd, ngfrb, ntrk1, ntrk2a, ntrk2b, insra, insrb, igf1ra, pdgfra, pdgfrb, csf1rb, csf1ra, kita, kitb, flt3, flt1, kdrl, flt4, kdr, met, epha2a, epha2b, ret, 124858134 [EGFR], 124871474 [ERBB4], 124861969 [ERBB4], si:ch211-167j9.5, 124863115 [NGFR], 124865036 [NGFR], 124866795 [IGF1R], 124876578 [PDGFRB])
- gna12a group (gna12a, gng12a, gng12b, 124864654 [GNG12], 124862323 [GNG12]) -> rasa2
- rasa2 -| kras group
- sos2/124868143 [SOS] --- 124863357 [GRB2]/124863971 [GRB2]
- sos2/124868143 [SOS] -> kras group
- 124863357 [GRB2]/124863971 [GRB2] --- egfra group
- nf1a -| kras group
- rasa1a -| kras group
- ptprr group (ptprr, ptpn5, dusp3a, 124875334 [PTPN7], 124862846 [DUSP3], 124864206 [DUSP3]) -| mapk1/124863274 [ERK]/124864295 [ERK] (dephosphorylation)
- dusp1 group (dusp1, dusp16, dusp8a, dusp7, dusp2, dusp4, dusp5, dusp6, dusp10, 124862854 [DUSP2S], 124876785 [DUSP2S], 124864549 [DUSP2S]) -| mapk1/124863274 [ERK]/124864295 [ERK] (dephosphorylation)
- hspa8 group (hspa8, hspa8b, hsc70, hspa1b, 124862837 [HSPA1_6_8], 124863906 [HSPA1_6_8], 124864112 [HSPA1_6_8], 124864317 [HSPA1_6_8], 124864443 [HSPA1_6_8], 124862415 [HSPA1_6_8], 124862599 [HSPA1_6_8]) -| mapk10 group (mapk10, mapk8a, mapk9, mapk8b)
- mapk10 group --- 124863202 [MAPK8IP3]/124864123 [MAPK8IP3]; crk/crkl/124876940 [CRK]
- mapk10 group phosphorylates june group (june, jun, fosaa, 124870122 [JUN], 124881577 [FOS], 124881628 [FOS]), 124869702 [JUND]/124873689 [JUND], elk1 and tp53
- mapk10 group -| nfatc1/124864120 [NFATC1]; nfatc3a/124858913 [NFATC3] (phosphorylation)
- ppp3ca group (ppp3ca, ppp3cca, ppp3cb, ppp3r1a, ppp3r1b, 124872173 [PPP3C], 124880271 [PPP3C]) dephosphorylates nfatc1/124864120 [NFATC1] and nfatc3a/124858913 [NFATC3]
- the complex of srfb/124869151 [SRF] + elk4 + elk1 => fosaa/124881577 [FOS]/124881628 [FOS]
- srfb/124869151 [SRF] --- elk1; elk4
- rac2 group (rac2, rac3b, 124863148 [RAC1], 124864617 [RAC1], 124874627 [RAC1], 124875407 [RAC1], 124856632 [CDC42], 124865607 [CDC42], 124865608 [CDC42], 124879429 [CDC42], 124867548 [CDC42]) -> pak2b/124855774 [PAK2]
- pak2b/124855774 [PAK2] phosphorylates map3k2 group (map3k2, map3k22, 124863354 [MAP3K3], 124864760 [MAP3K3])
- map3k9/map3k10/map3k21 phosphorylates map2k7
- map2k7 --- 124863202 [MAPK8IP3]/124864123 [MAPK8IP3]
- map2k7 phosphorylates mapk10 group
- map3k8 phosphorylates map3k14b/124863966 [MAP3K14]/124862201 [MAP3K14], ikbkb group (ikbkb, ikbkg, 124858595 [IKBKA], 124875252 [IKBKA]), map2k1 and map2k2a
- ikbkb group ..> nfkb1 group (nfkb1, nfkb2, rela, relb)
- map3k14b/124863966 [MAP3K14]/124862201 [MAP3K14] ..> nfkb1 group
- map3k14b/124863966 [MAP3K14]/124862201 [MAP3K14] phosphorylates ikbkb group
- ppm1na/ppm1aa/ppm1nb -| map2k6/124862863 [MAP2K6]/124864761 [MAP2K6]; map2k7; map2k4b/124862979 [MAP2K4]/124864757 [MAP2K4] (dephosphorylation)
- map2k4b/124862979 [MAP2K4]/124864757 [MAP2K4] --- 124863202 [MAPK8IP3]/124864123 [MAPK8IP3]; crk/crkl/124876940 [CRK]; flna; arrb1/124876273 [ARRB]
- map2k4b/124862979 [MAP2K4]/124864757 [MAP2K4] phosphorylates mapk10 group
- map2k6/124862863 [MAP2K6]/124864761 [MAP2K6] phosphorylates mapk14b group (mapk14b, mapk13, mapk12a, mapk14a, mapk11, zgc:171775, 124882732 [P38])
- mapk14b group phosphorylates atf2, elk1, tp53, elk4, ddit3, max/124855516 [MAX], mef2cb/mef2ca, mapkapk5, mapkapk2a/mapkapk3/124856272 [MAPKAPK3], rps6ka5/rps6ka4 and cdc25b
- rps6ka5/rps6ka4 phosphorylates atf4a/124863824 [ATF4]
- mapkapk2a/mapkapk3/124856272 [MAPKAPK3] phosphorylates hspb1/124872781 [HSPB1] and atf4a/124863824 [ATF4]
- mapkapk5 phosphorylates hspb1/124872781 [HSPB1]
- mapk8ip2/124867257 [MAPK8IP1]/124855152 [MAPK8IP1] --- mapk10 group; map2k7; 124880274 [MAP3K11]
- 124880274 [MAP3K11] --- 124863202 [MAPK8IP3]/124864123 [MAPK8IP3]
- 124880274 [MAP3K11] phosphorylates map2k7
- dusp16 group (dusp16, dusp8a, dusp7, dusp2, dusp4, dusp5, dusp10, 124862854 [DUSP2S], 124876785 [DUSP2S], 124864549 [DUSP2S]) -| mapk10 group; mapk14b group (dephosphorylation)
- mecom -| mapk10 group
- tnfa -> tnfrsf1a/si:ch211-112c15.8
- tnfrsf1a/si:ch211-112c15.8 is linked to tradd (relation type not given)
- tradd -> traf2b/124878632 [TRAF2]/124872818 [TRAF2]
- tradd -> casp3a/124860636 [CASP3] (indirect effect)
- casp3a/124860636 [CASP3] -> stk3/124857302 [STK4]; pak2b/124855774 [PAK2]
- traf2b/124878632 [TRAF2]/124872818 [TRAF2] -> map4k2; map3k5/si:ch211-1i11.3; tab1
- tab1 -> map3k7/124855438 [MAP3K7]
- map3k7/124855438 [MAP3K7] phosphorylates map3k14b/124863966 [MAP3K14]/124862201 [MAP3K14], ikbkb group, map2k6/124862863 [MAP2K6]/124864761 [MAP2K6] and 124862839 [NLK]/124864339 [NLK]
- map3k5/si:ch211-1i11.3 phosphorylates map2k6/124862863 [MAP2K6]/124864761 [MAP2K6]
- 124877334 [IL1B]/124877353 [IL1B] -> il1rl2/124884583 [IL1RAP]
- il1rl2/124884583 [IL1RAP] -> myd88
- myd88 -> irak1/irak4
- irak1/irak4 -> traf6 (indirect effect)
- traf6 --- tab1
- cd40lg/faslg -> 124858714 [TNFRSF6]
- 124858714 [TNFRSF6] -> daxx
- daxx -> map3k5/si:ch211-1i11.3
- tgfb1a group (tgfb1a, tgfb5, tgfb3, 124882556 [TGFB3]) -> tgfbr2l group (tgfbr2l, tgfbr2b, tgfbr1b, 124879943 [TGFBR2])
- tgfbr2l group -> daxx
- map3k12/map3k13/124856295 [MAP3K12] phosphorylates map2k7
- map3k20a/124869998 [ZAK] phosphorylates map2k7
- akt2 group (akt2, akt3b, akt1, 124858601 [AKT]) -| map3k5/si:ch211-1i11.3; map2k4b/124862979 [MAP2K4]/124864757 [MAP2K4] (phosphorylation)
- ptprr group -| mapk10 group; mapk14b group (dephosphorylation)
- gadd45ga group (gadd45ga, gadd45ab, gadd45ba, gadd45aa, 124872760 [GADD45], 124855275 [GADD45]) -> map3k4
- map3k4 -> map2k6/124862863 [MAP2K6]/124864761 [MAP2K6] (phosphorylation)
- tab2 --- traf6
- tab2 -> map3k7/124855438 [MAP3K7]
- ecsit --- traf6
- taok1b group (taok1b, taok1a, taok3a, taok3b, taok2b, 124863905 [TAO], 124862413 [TAO]) -> map2k6/124862863 [MAP2K6]/124864761 [MAP2K6] (phosphorylation)
- ppm1ba/ppm1bb -| map3k7/124855438 [MAP3K7] (dephosphorylation)
- ppp5c -| map3k5/si:ch211-1i11.3 (dephosphorylation)
- map2k5 phosphorylates mapk7
- mapk7 phosphorylates nr4a1/124856205 [NR4A1]

Genes:
- 124864229: voltage-dependent P/Q-type calcium channel subunit alpha-1A-like [K04344]
- 124862209: voltage-dependent P/Q-type calcium channel subunit alpha-1A-like [K04344]
- cacna1ab (124868854): calcium channel, voltage-dependent, P/Q type, alpha 1A subunit, b isoform X1 [K04344]
- cacna1ba (124877319): calcium channel, voltage-dependent, N type, alpha 1B subunit, a [K04849]
- cacna1bb (124872479): voltage-dependent N-type calcium channel subunit alpha-1B [K04849]
- cacna1c (124882886): voltage-dependent L-type calcium channel subunit alpha-1C [K04850]
- cacna1da (124856470): calcium channel, voltage-dependent, L type, alpha 1D subunit, a [K04851]
- cacna1db (124869361): voltage-dependent L-type calcium channel subunit alpha-1D [K04851]
- 124869796: voltage-dependent R-type calcium channel subunit alpha-1E-like isoform X1 [K04852]
- cacna1ea (124873256): voltage-dependent R-type calcium channel subunit alpha-1E [K04852]
- cacna1fa (124867625): LOW QUALITY PROTEIN: voltage-dependent L-type calcium channel subunit alpha-1D [K04853]
- cacna1fb (124868417): calcium channel, voltage-dependent, L type, alpha 1F subunit isoform X1 [K04853]
- cacna1g (124875310): voltage-dependent T-type calcium channel subunit alpha-1G isoform X1 [K04854]
- 124864225: voltage-dependent T-type calcium channel subunit alpha-1H-like [K04855]
- 124862289: voltage-dependent T-type calcium channel subunit alpha-1H-like isoform X1 [K04855]
- 124863112: voltage-dependent T-type calcium channel subunit alpha-1I-like [K04856]
- 124884180: voltage-dependent T-type calcium channel subunit alpha-1H-like isoform X1 [K04856]
- 124864946: voltage-dependent T-type calcium channel subunit alpha-1I-like [K04856]
- 124867723: voltage-dependent T-type calcium channel subunit alpha-1I-like [K04856]
- 124869521: dihydropyridine-sensitive L-type skeletal muscle calcium channel subunit alpha-1-like [K04857]
- 124856582: voltage-dependent calcium channel subunit alpha-2/delta-1 [K04858]
- 124882862: voltage-dependent calcium channel subunit alpha-2/delta-1-like isoform X1 [K04858]
- cacna2d2a (124856417): voltage-dependent calcium channel subunit alpha-2/delta-2a isoform X1 [K04859]
- cacna2d2b (124856889): voltage-dependent calcium channel subunit alpha-2/delta-2b isoform X1 [K04859]
- 124856095: voltage-dependent calcium channel subunit alpha-2/delta-3-like isoform X1 [K04860]
- cacna2d3a (124872364): voltage-dependent calcium channel subunit alpha-2/delta-3 isoform X1 [K04860]
- 124880417: voltage-dependent calcium channel subunit alpha-2/delta-4-like isoform X1 [K04861]
- cacna2d4a (124882654): voltage-dependent calcium channel subunit alpha-2/delta-4 isoform X1 [K04861]
- 124862971: voltage-dependent L-type calcium channel subunit beta-1-like isoform X1 [K04862]
- 124864790: voltage-dependent L-type calcium channel subunit beta-1-like isoform X1 [K04862]
- cacnb2a (124857852): voltage-dependent L-type calcium channel subunit beta-2a isoform X1 [K04863]
- cacnb3a (124874440): voltage-dependent L-type calcium channel subunit beta-3a isoform X1 [K04864]
- cacnb3b (124874636): voltage-dependent L-type calcium channel subunit beta-4 [K04864]
- cacnb4a (124871371): voltage-dependent L-type calcium channel subunit beta-4a isoform X1 [K04865]
- 124861210: voltage-dependent L-type calcium channel subunit beta-4-like isoform X1 [K04865]
- 124863179: voltage-dependent calcium channel gamma-1 subunit-like [K04866]
- 124864625: voltage-dependent calcium channel gamma-1 subunit-like [K04866]
- 124867833: voltage-dependent calcium channel gamma-1 subunit-like [K04866]
- 124863749: voltage-dependent calcium channel gamma-2 subunit [K04867]
- 124862256: voltage-dependent calcium channel gamma-2 subunit [K04867]
- 124869086: voltage-dependent calcium channel gamma-2 subunit-like [K04867]
- 124863167: voltage-dependent calcium channel gamma-3 subunit-like [K04868]
- 124864081: voltage-dependent calcium channel gamma-3 subunit-like [K04868]
- cacng3a (124868864): voltage-dependent calcium channel gamma-3 subunit [K04868]
- 124863101: voltage-dependent calcium channel gamma-4 subunit-like [K04869]
- 124864560: voltage-dependent calcium channel gamma-4 subunit-like [K04869]
- cacng4b (124869117): calcium channel, voltage-dependent, gamma subunit 4b [K04869]
- 124863221: voltage-dependent calcium channel gamma-5 subunit-like [K04870]
- 124864789: voltage-dependent calcium channel gamma-5 subunit-like [K04870]
- 124869119: voltage-dependent calcium channel gamma-5 subunit [K04870]
- 124879023: voltage-dependent calcium channel gamma-6 subunit-like [K04871]
- cacng6b (124866257): voltage-dependent calcium channel gamma-6 subunit isoform X1 [K04871]
- cacng7b (124864343): voltage-dependent calcium channel gamma-7 subunit [K04872]
- cacng7a (124879579): calcium channel, voltage-dependent, gamma subunit 7a isoform X1 [K04872]
- 124878749: voltage-dependent calcium channel gamma-4 subunit-like [K04873]
- cacng8b (124866183): voltage-dependent calcium channel gamma-4 subunit [K04873]
- 124862895: cAMP-dependent protein kinase catalytic subunit alpha-like [K04345; EC 2.7.11.11]
- prkacbb (124870299): protein kinase, cAMP-dependent, catalytic, beta b isoform X1 [K04345; EC 2.7.11.11]
- 124864749: cAMP-dependent protein kinase catalytic subunit alpha isoform X1 [K04345; EC 2.7.11.11]
- prkacba (124873964): protein kinase, cAMP-dependent, catalytic, beta a isoform X1 [K04345; EC 2.7.11.11]
- 124869187: cAMP-dependent protein kinase catalytic subunit alpha-like [K04345; EC 2.7.11.11]
- 124862966: protein kinase C alpha type-like isoform X1 [K02677; EC 2.7.11.13]
- 124864797: protein kinase C alpha type-like isoform X1 [K02677; EC 2.7.11.13]
- 124867838: protein kinase C alpha type isoform X1 [K02677; EC 2.7.11.13]
- 124862727: protein kinase C beta type-like isoform X1 [K19662; EC 2.7.11.13]
- 124864744: protein kinase C beta type isoform X1 [K19662; EC 2.7.11.13]
- 124868119: protein kinase C beta type-like isoform X1 [K19662; EC 2.7.11.13]
- prkcg (124866124): protein kinase C gamma type [K19663; EC 2.7.11.13]
- gna12a (124868741): guanine nucleotide-binding protein subunit alpha-12a isoform X1 [K04346]
- gng12a (124870546): guanine nucleotide-binding protein G(I)/G(S)/G(O) subunit gamma-12a isoform X1 [K04347]
- 124864654: guanine nucleotide-binding protein G(I)/G(S)/G(O) subunit gamma-7-like [K04347]
- gng12b (124873390): guanine nucleotide-binding protein G(I)/G(S)/G(O) subunit gamma-12 isoform X1 [K04347]
- 124862323: guanine nucleotide-binding protein G(I)/G(S)/G(O) subunit gamma-7-like [K04347]
- ppp3ca (124876425): serine/threonine-protein phosphatase 2B catalytic subunit alpha isoform isoform X1 [K04348; EC 3.1.3.16]
- ppp3cca (124877765): protein phosphatase 3, catalytic subunit, gamma isozyme, a isoform X1 [K04348; EC 3.1.3.16]
- 124872173: serine/threonine-protein phosphatase 2B catalytic subunit gamma isoform-like isoform X1 [K04348; EC 3.1.3.16]
- 124880271: serine/threonine-protein phosphatase 2B catalytic subunit alpha isoform isoform X1 [K04348; EC 3.1.3.16]
- ppp3cb (124860843): serine/threonine-protein phosphatase 2B catalytic subunit beta isoform isoform X1 [K04348; EC 3.1.3.16]
- ppp3r1a (124859160): calcineurin subunit B type 1 [K06268]
- ppp3r1b (124869025): calcineurin subunit B type 1b [K06268]
- rasgrf1 (124856944): ras-specific guanine nucleotide-releasing factor 1 [K04349]
- 124867205: Ras-specific guanine nucleotide-releasing factor 1 [K04349]
- rasgrf2b (124877720): ras-specific guanine nucleotide-releasing factor 2 isoform X1 [K12326]
- rasgrf2a (124872078): ras-specific guanine nucleotide-releasing factor 2 [K12326]
- 124855519: RAS guanyl-releasing protein 1-like isoform X1 [K04350]
- rasgrp4 (124883903): RAS guanyl-releasing protein 4 [K04350]
- 124880556: RAS guanyl-releasing protein 2-like isoform X1 [K12361]
- rasgrp3 (124859535): ras guanyl-releasing protein 3 isoform X1 [K12362]
- rapgef2b (124860141): rap guanine nucleotide exchange factor 2 [K08018]
- nf1a (124883857): neurofibromin isoform X1 [K08052]
- rasa1a (124877788): ras GTPase-activating protein 1 [K04352]
- rasa2 (124883928): ras GTPase-activating protein 2 [K08053]
- 124856820: Ras-related protein Rap-1A [K04353]
- 124875123: Ras-related protein Rap-1A [K04353, K07836]
- 124882697: ras-related protein Rap-1b [K07836]
- egf (124860567): pro-epidermal growth factor [K04357]
- tgfa (124856394): protransforming growth factor alpha [K08774]
- 124877462: proepiregulin-like [K09784]
- 124876079: fibroblast growth factor 1 [K18496]
- fgf1a (124860400): putative fibroblast growth factor 1 [K18496]
- fgf2 (124859969): fibroblast growth factor 2 [K18497]
- fgf10b (124878304): fibroblast growth factor 10b [K04358]
- fgf5 (124878354): fibroblast growth factor 5 [K04358]
- fgf17 (124878372): fibroblast growth factor 17 [K04358]
- fgf4 (124866643): fibroblast growth factor 4 [K04358]
- fgf10a (124872739): fibroblast growth factor 10a [K04358]
- fgf8a (124859436): fibroblast growth factor 8 isoform X1 [K04358]
- 124879774: fibroblast growth factor [K04358]
- fgf16 (124859958): fibroblast growth factor 16 [K04358]
- fgf24 (124859959): fibroblast growth factor 24 [K04358]
- fgf3 (124867365): fibroblast growth factor 3 [K04358]
- fgf7 (124867394): fibroblast growth factor 7 [K04358]
- fgf18a (124860129): fibroblast growth factor 18a isoform X1 [K04358]
- fgf20b (124860337): fibroblast growth factor 20b [K04358]
- fgf22 (124873990): fibroblast growth factor 22 [K04358]
- fgf8b (124867871): fibroblast growth factor 8b [K04358]
- 124861226: fibroblast growth factor [K04358]
- 124868764: fibroblast growth factor [K04358]
- 124882677: fibroblast growth factor [K04358]
- fgf19 (124867273): fibroblast growth factor 19 [K22603]
- fgf21 (124874935): fibroblast growth factor 21 [K22429]
- fgf23 (124882673): fibroblast growth factor 23 [K22428]
- ngfb (124857129): nerve growth factor [K02582]
- ngfa (124865727): neurotrophin-7 [K02582]
- bdnf (124866445): brain-derived neurotrophic factor isoform X1 [K04355]
- ntf3 (124882762): neurotrophin-3 isoform X1 [K04356]
- insb (124860812): preproinsulin b [K04526]
- ins (124875874): insulin isoform X1 [K04526]
- igf3 (124876646): insulin-like growth factor 3 [K05459]
- igf1 (124883008): insulin-like growth factor I isoform X1 [K05459]
- igf2b (124856566): insulin-like growth factor 2b [K13769]
- 124863463: platelet-derived growth factor subunit A [K04359]
- 124863714: platelet-derived growth factor subunit A [K04359]
- 124867911: platelet-derived growth factor subunit A [K04359]
- pdgfba (124869167): uncharacterized protein si:ch211-79m20.1 [K17386]
- pdgfd (124883537): platelet-derived growth factor D [K05450]
- pdgfc (124859797): platelet-derived growth factor C [K05450]
- 124883160: uncharacterized protein LOC124883160 isoform X1 [K05461]
- kitlga (124859373): kit ligand a isoform X1 [K05461]
- vegfba (124860596): vascular endothelial growth factor B isoform X1 [K05448]
- vegfab (124882425): vascular endothelial growth factor Ab isoform X1 [K05448]
- pgfb (124856012): placenta growth factor isoform X1 [K16859]
- pgfa (124882351): vascular endothelial growth factor A isoform X1 [K16859]
- vegfd (124867445): vascular endothelial growth factor D [K05449]
- vegfc (124867938): vascular endothelial growth factor C isoform X1 [K05449]
- 124861298: vascular endothelial growth factor C/D [K05449]
- hgfb (124857843): hepatocyte growth factor [K05460]
- hgfa (124882706): hepatocyte growth factor a isoform X1 [K05460]
- angpt4 (124857045): angiopoietin-1 [K05465]
- angpt2b (124879037): angiopoietin-2b [K05466]
- angpt2a (124859454): angiopoietin-2a [K05466]
- efna2a (124855994): ephrin-A2 isoform X1 [K05462]
- efna5b (124877152): ephrin-A5b isoform X1 [K05462]
- efna3b (124865438): ephrin-A3b isoform X1 [K05462]
- 124872422: ephrin-A5b-like isoform X1 [K05462]
- efna3a (124878872): ephrin-A3 isoform X1 [K05462]
- si:dkey-246i14.3 (124866348): ephrin-A4 [K05462]
- 124879961: ephrin-A1-like isoform X1 [K05462]
- 124873943: ephrin-A2-like [K05462]
- efna1b (124862626): ephrin-A1b [K05462]
- 124878290: glial cell line-derived neurotrophic factor-like [K05452]
- gdnfa (124872813): glial cell line-derived neurotrophic factor [K05452]
- 124870027: neurturin-like [K25414]
- 124870440: glial cell line-derived neurotrophic factor [K25415]
- 124868622: persephin [K25416]
- 124858134: melanoma receptor tyrosine-protein kinase-like isoform X1 [K04361; EC 2.7.10.1]
- egfra (124869445): epidermal growth factor receptor [K04361; EC 2.7.10.1]
- erbb2 (124875242): receptor tyrosine-protein kinase erbB-2 [K05083; EC 2.7.10.1]
- erbb3a (124857405): receptor tyrosine-protein kinase erbB-3a isoform X1 [K05084; EC 2.7.10.1]
- erbb3b (124874066): receptor tyrosine-protein kinase erbB-3b isoform X1 [K05084; EC 2.7.10.1]
- 124871474: receptor tyrosine-protein kinase erbB-4-like [K05085; EC 2.7.10.1]
- 124861969: receptor tyrosine-protein kinase erbB-4-like [K05085; EC 2.7.10.1]
- fgfr1a (124877368): fibroblast growth factor receptor 1-A isoform X1 [K04362; EC 2.7.10.1]

Name of this pathway: MAPK signaling pathway - Girardinichthys multiradiatus (darkedged splitfin)
KEGG pathway gmu04010
Class: Environmental Information Processing > Signal transduction

The mitogen-activated protein kinase (MAPK) cascade is a highly conserved module that is involved in various cellular functions, including cell proliferation, differentiation and migration. Mammals express at least four distinctly regulated groups of MAPKs, extracellular signal-related kinases (ERK)-1/2, Jun amino-terminal kinases (JNK1/2/3), p38 proteins (p38alpha/beta/gamma/delta) and ERK5, that are activated by specific MAPKKs: MEK1/2 for ERK1/2, MKK3/6 for the p38, MKK4/7 (JNKK1/2) for the JNKs, and MEK5 for ERK5. Each MAPKK, however, can be activated by more than one MAPKKK, increasing the complexity and diversity of MAPK signalling. Presumably each MAPKKK confers responsiveness to distinct stimuli. For example, activation of ERK1/2 by growth factors depends on the MAPKKK c-Raf, but other MAPKKKs may activate ERK1/2 in response to pro-inflammatory stimuli.
